Nitrate reduction (denitrification) in Parazoarcus communis SWub3 = DSM 12120

Class: Nitrogen metabolism. Proteins placed by automatic annotation (unreviewed entries).

Sub-pathway: dinitrogen from nitrate
Step 4 of 4: nitrous-oxide reductase (EC 1.7.2.4). Genes: nosZ (DNK49_06575, A0A323VB88)
  N2 + 2 Fe(III)-[cytochrome c] + H2O = nitrous oxide + 2 Fe(II)-[cytochrome c] + 2 H(+) [RHEA:43108]
